Organism: Oryza alta
Source: MapMan bin assignment (PLAZA 5.0)

Genes assigned to this bin (4):
GWHGAZTO036388, GWHGAZTO085285, GWHGAZTO014012, GWHGAZTO066237

MapMan bin: Coenzyme metabolism > prenylquinone biosynthesis > solanesyl diphosphate synthase activities > solanesyl diphosphate synthase (SPS1/2)
Identifier: 7.8.2.1
Parent bin: Coenzyme metabolism > prenylquinone biosynthesis > solanesyl diphosphate synthase activities
